Organism: Candidatus Deianiraea vastatrix. Proteins placed by automatic annotation (unreviewed entries).

Sub-pathway: 3-deoxy-D-manno-octulosonate from D-ribulose 5-phosphate
Step 2 of 3: 3-deoxy-8-phosphooctulonate synthase (EC 2.5.1.55). Genes: kdsA (Deia_00355, A0A5B8XCR0)
  D-arabinose 5-phosphate + phosphoenolpyruvate + H2O = 3-deoxy-alpha-D-manno-2-octulosonate-8-phosphate + phosphate [RHEA:14053]

Pathway: 3-deoxy-D-manno-octulosonate biosynthesis (carbohydrate biosynthesis) in Candidatus Deianiraea vastatrix.
